IMP biosynthesis via de novo pathway in Rubrivivax rivuli

Class: Purine metabolism. Proteins placed by automatic annotation (unreviewed entries).

Sub-pathway: IMP from 5-formamido-1-(5-phospho-D-ribosyl)imidazole-4-carboxamide
Step 1 of 1: IMP cyclohydrolase (EC 3.5.4.10); phosphoribosylaminoimidazolecarboxamide formyltransferase (EC 2.1.2.3). Genes: purH (EOE66_06375, A0A437RKS9)
  IMP + H2O = 5-formamido-1-(5-phospho-D-ribosyl)imidazole-4-carboxamide [RHEA:18445]
  (6R)-10-formyltetrahydrofolate + 5-amino-1-(5-phospho-beta-D-ribosyl)imidazole-4-carboxamide = 5-formamido-1-(5-phospho-D-ribosyl)imidazole-4-carboxamide + (6S)-5,6,7,8-tetrahydrofolate [RHEA:22192]

Sub-pathway: N(1)-(5-phospho-D-ribosyl)glycinamide from 5-phospho-alpha-D-ribose 1-diphosphate
Step 1 of 2: amidophosphoribosyltransferase (EC 2.4.2.14). Genes: purF (EOE66_18410, A0A437RCZ6)
  5-phospho-beta-D-ribosylamine + L-glutamate + diphosphate = 5-phospho-alpha-D-ribose 1-diphosphate + L-glutamine + H2O [RHEA:14905]
Step 2 of 2: phosphoribosylamine--glycine ligase (EC 6.3.4.13). Genes: purD (EOE66_17675, A0A437RCJ7)
  5-phospho-beta-D-ribosylamine + glycine + ATP = N(1)-(5-phospho-beta-D-ribosyl)glycinamide + ADP + phosphate + H(+) [RHEA:17453]

Sub-pathway: N(2)-formyl-N(1)-(5-phospho-D-ribosyl)glycinamide from N(1)-(5-phospho-D-ribosyl)glycinamide (10-formyl THF route)
Step 1 of 1: phosphoribosylglycinamide formyltransferase 1 (EC 2.1.2.2). Genes: purN (EOE66_05010, A0A437RK38)
  N(1)-(5-phospho-beta-D-ribosyl)glycinamide + (6R)-10-formyltetrahydrofolate = N(2)-formyl-N(1)-(5-phospho-beta-D-ribosyl)glycinamide + (6S)-5,6,7,8-tetrahydrofolate + H(+) [RHEA:15053]

Sub-pathway: 5-amino-1-(5-phospho-D-ribosyl)imidazole from N(2)-formyl-N(1)-(5-phospho-D-ribosyl)glycinamide
Step 1 of 2: phosphoribosylformylglycinamidine synthase (EC 6.3.5.3). Genes: purL (EOE66_04920, A0A437RJZ0)
  N(2)-formyl-N(1)-(5-phospho-beta-D-ribosyl)glycinamide + L-glutamine + ATP + H2O = 2-formamido-N(1)-(5-O-phospho-beta-D-ribosyl)acetamidine + L-glutamate + ADP + phosphate + H(+) [RHEA:17129]
Step 2 of 2: phosphoribosylformylglycinamidine cyclo-ligase (EC 6.3.3.1). Genes: EOE66_09970 (A0A437RHC2)
  2-formamido-N(1)-(5-O-phospho-beta-D-ribosyl)acetamidine + ATP = 5-amino-1-(5-phospho-beta-D-ribosyl)imidazole + ADP + phosphate + H(+) [RHEA:23032]

Sub-pathway: 5-amino-1-(5-phospho-D-ribosyl)imidazole-4-carboxylate from 5-amino-1-(5-phospho-D-ribosyl)imidazole (N5-CAIR route)
Step 1 of 2: 5-(carboxyamino)imidazole ribonucleotide synthase (EC 6.3.4.18). Genes: purK (EOE66_20905, A0A437R9E1)
  5-amino-1-(5-phospho-beta-D-ribosyl)imidazole + hydrogencarbonate + ATP = 5-carboxyamino-1-(5-phospho-D-ribosyl)imidazole + ADP + phosphate + 2 H(+) [RHEA:19317]
Step 2 of 2: 5-(carboxyamino)imidazole ribonucleotide mutase (EC 5.4.99.18). Genes: purE (EOE66_20900, A0A437R9D7)
  5-carboxyamino-1-(5-phospho-D-ribosyl)imidazole + H(+) = 5-amino-1-(5-phospho-D-ribosyl)imidazole-4-carboxylate [RHEA:13193]

Sub-pathway: 5-amino-1-(5-phospho-D-ribosyl)imidazole-4-carboxamide from 5-amino-1-(5-phospho-D-ribosyl)imidazole-4-carboxylate
Step 1 of 2: phosphoribosylaminoimidazolesuccinocarboxamide synthase (EC 6.3.2.6). Genes: purC (EOE66_01080, A0A437RR11)
  5-amino-1-(5-phospho-D-ribosyl)imidazole-4-carboxylate + L-aspartate + ATP = (2S)-2-[5-amino-1-(5-phospho-beta-D-ribosyl)imidazole-4-carboxamido]succinate + ADP + phosphate + 2 H(+) [RHEA:22628]
Step 2 of 2: adenylosuccinate lyase (EC 4.3.2.2). Genes: EOE66_01210 (A0A437RR08)
  N(6)-(1,2-dicarboxyethyl)-AMP = fumarate + AMP [RHEA:16853]
  (2S)-2-[5-amino-1-(5-phospho-beta-D-ribosyl)imidazole-4-carboxamido]succinate = 5-amino-1-(5-phospho-beta-D-ribosyl)imidazole-4-carboxamide + fumarate [RHEA:23920]

Sub-pathway: formate from 10-formyl-5,6,7,8-tetrahydrofolate
Step 1 of 1: formyltetrahydrofolate deformylase (EC 3.5.1.10). Genes: purU (EOE66_03080, A0A437RS23)
  (6R)-10-formyltetrahydrofolate + H2O = (6S)-5,6,7,8-tetrahydrofolate + formate + H(+) [RHEA:19833]
